One carbon pool by folate - Halobacillus litoralis
KEGG pathway hli00670
Organism: Halobacillus litoralis (Prokaryotes > Bacteria > Bacilli > Halobacillus)
Derived from the reference map by orthology, which does not show that the pathway is active here.
Class: Metabolism > Metabolism of cofactors and vitamins

[C1-unit interconversion, prokaryotes (module M00140, complete in this genome)]
Step 1: Tetrahydrofolate <=> 5,10-Methylenetetrahydrofolate. 5,10-Methylenetetrahydrofolate + Glycine + H2O <=> Tetrahydrofolate + L-Serine (R00945, EC 2.1.2.1). Catalysed by glycine hydroxymethyltransferase: HLI_14425.
Step 2: 5,10-Methylenetetrahydrofolate <=> 5,10-Methenyltetrahydrofolate. 5,10-Methylenetetrahydrofolate + NADP+ <=> 5,10-Methenyltetrahydrofolate + NADPH (R01220, EC 1.5.1.5). Catalysed by methylenetetrahydrofolate dehydrogenase (NADP+) / methenyltetrahydrofolate cyclohydrolase: HLI_19465.
Step 3: 5,10-Methenyltetrahydrofolate <=> 10-Formyltetrahydrofolate. 5,10-Methenyltetrahydrofolate + H2O <=> 10-Formyltetrahydrofolate + H+ (R01655, EC 3.5.4.9). Catalysed by methylenetetrahydrofolate dehydrogenase (NADP+) / methenyltetrahydrofolate cyclohydrolase: HLI_19465.
Step 4: 10-Formyltetrahydrofolate <=> Tetrahydrofolate. Tetrahydrofolate + Formate + ATP <=> ADP + Orthophosphate + 10-Formyltetrahydrofolate (R00943, EC 6.3.4.3). Catalysed by formate--tetrahydrofolate ligase: HLI_00780.

[Betaine biosynthesis, choline => betaine (module M00555, complete in this genome)]
Step 1: Choline => Betaine aldehyde. Choline + Acceptor <=> Betaine aldehyde + Reduced acceptor (R01025, EC 1.1.99.1). Catalysed by choline dehydrogenase: betA (HLI_08500).
Step 2: Betaine aldehyde => Betaine. Betaine aldehyde + NAD+ + H2O <=> Betaine + NADH + 2 H+ (R02565, EC 1.2.1.8). Catalysed by betaine-aldehyde dehydrogenase: betB (HLI_08140), betB (HLI_08505). Alternatively: Betaine aldehyde + NADP+ + H2O <=> Betaine + NADPH + 2 H+ (R02566, EC 1.2.1.8). Catalysed by betaine-aldehyde dehydrogenase: betB.

[Further reactions]
- Betaine => N,N-Dimethylglycine. Betaine + L-Homocysteine <=> N,N-Dimethylglycine + L-Methionine (R02821, EC 2.1.1.5). Catalysed by betaine-homocysteine S-methyltransferase: HLI_07355.
- L-Cystathionine => L-Cysteine. L-Cystathionine + H2O <=> L-Cysteine + Ammonia + 2-Oxobutanoate (R01001, EC 4.4.1.1). Catalysed by cystathionine gamma-lyase / homocysteine desulfhydrase: HLI_06375.
- L-Methionine => S-Adenosyl-L-methionine. Orthophosphate + Diphosphate + S-Adenosyl-L-methionine <=> ATP + L-Methionine + H2O (R00177, EC 2.5.1.6). Catalysed by S-adenosylmethionine synthetase: HLI_17520.
- 5-Methyltetrahydrofolate <=> Tetrahydrofolate. 5-Methyltetrahydrofolate + L-Homocysteine <=> Tetrahydrofolate + L-Methionine (R00946, EC 2.1.1.13). Catalysed by 5-methyltetrahydrofolate--homocysteine methyltransferase: metH (HLI_10245); methionine synthase / methylenetetrahydrofolate reductase (NADH): HLI_10240.
- Tetrahydrofolate <=> 5,10-Methylenetetrahydrofolate. [Protein]-S8-aminomethyldihydrolipoyllysine + Tetrahydrofolate <=> Dihydrolipoylprotein + 5,10-Methylenetetrahydrofolate + Ammonia (R04125, EC 2.1.2.10). Catalysed by glycine cleavage system T protein (aminomethyltransferase): gcvT (HLI_19345).
- 5,10-Methylenetetrahydrofolate <=> Dihydrofolate. dUMP + 5,10-Methylenetetrahydrofolate <=> Dihydrofolate + dTMP (R02101, EC 2.1.1.45). Catalysed by thymidylate synthase: HLI_00795.
- Dihydrofolate <=> Tetrahydrofolate. Tetrahydrofolate + NAD+ <=> Dihydrofolate + NADH + H+ (R00936, EC 1.5.1.3). Catalysed by dihydrofolate reductase: HLI_00800.
- Dihydrofolate <=> Tetrahydrofolate. Tetrahydrofolate + NADP+ <=> Dihydrofolate + NADPH + H+ (R00939, EC 1.5.1.3). Catalysed by dihydrofolate reductase: HLI_00800.
- 5,10-Methylenetetrahydrofolate => 5-Methyltetrahydrofolate. 5-Methyltetrahydrofolate + NAD+ <=> 5,10-Methylenetetrahydrofolate + NADH + H+ (R07168, EC 1.5.1.54). Catalysed by methionine synthase / methylenetetrahydrofolate reductase (NADH): HLI_10240.
- 5,10-Methenyltetrahydrofolate => Folinic acid. Folinic acid <=> 5,10-Methenyltetrahydrofolate + H2O (R02300, EC 2.1.2.10). Catalysed by glycine cleavage system T protein (aminomethyltransferase): gcvT.
- Folinic acid => 5,10-Methenyltetrahydrofolate. ATP + Folinic acid + H+ <=> ADP + Orthophosphate + 5,10-Methenyltetrahydrofolate (R02301, EC 6.3.3.2). Catalysed by 5-formyltetrahydrofolate cyclo-ligase: HLI_19215.
- 5,10-Methenyltetrahydrofolate => Tetrahydrofolate. 5'-Phosphoribosylglycinamide + 5,10-Methenyltetrahydrofolate + H2O <=> 5'-Phosphoribosyl-N-formylglycinamide + Tetrahydrofolate (R04326, EC 2.1.2.2). Catalysed by phosphoribosylglycinamide formyltransferase 1: HLI_07780.
- 10-Formyltetrahydrofolate => Tetrahydrofolate. 10-Formyltetrahydrofolate + H2O <=> Formate + Tetrahydrofolate (R00944, EC 3.5.1.10). Catalysed by formyltetrahydrofolate deformylase: purU (HLI_06695).
- 10-Formyltetrahydrofolate <=> Tetrahydrofolate. 10-Formyltetrahydrofolate + 5'-Phosphoribosylglycinamide <=> Tetrahydrofolate + 5'-Phosphoribosyl-N-formylglycinamide (R04325, EC 2.1.2.2). Catalysed by phosphoribosylglycinamide formyltransferase 1: HLI_07780.
- 10-Formyltetrahydrofolate <=> Tetrahydrofolate. 10-Formyltetrahydrofolate + 1-(5'-Phosphoribosyl)-5-amino-4-imidazolecarboxamide <=> Tetrahydrofolate + 1-(5'-Phosphoribosyl)-5-formamido-4-imidazolecarboxamide (R04560, EC 2.1.2.3). Catalysed by phosphoribosylaminoimidazolecarboxamide formyltransferase / IMP cyclohydrolase: purH (HLI_07775).
- L-Homocysteine => L-Methionine. S-Methyl-L-methionine + L-Homocysteine <=> 2 L-Methionine (R11063, EC 2.1.1.10). Catalysed by homocysteine S-methyltransferase: HLI_07625.
- Folate => Tetrahydrofolate. Tetrahydrofolate + 2 NAD+ <=> Folate + 2 NADH + 2 H+ (R00937, EC 1.5.1.3). Catalysed by dihydrofolate reductase: HLI_00800.
- Folate => Tetrahydrofolate. Tetrahydrofolate + 2 NADP+ <=> Folate + 2 NADPH + 2 H+ (R00940, EC 1.5.1.3). Catalysed by dihydrofolate reductase: HLI_00800.
- Folate <=> Dihydrofolate. Dihydrofolate + NAD+ <=> Folate + NADH + H+ (R02235, EC 1.5.1.3). Catalysed by dihydrofolate reductase: HLI_00800.
- Folate <=> Dihydrofolate. Dihydrofolate + NADP+ <=> Folate + NADPH + H+ (R02236, EC 1.5.1.3). Catalysed by dihydrofolate reductase: HLI_00800.

[Other genes on the map]
- HLI_19350: aminomethyl-transferring glycine dehydrogenase [K00282; EC 1.4.4.2]
- HLI_19355: glycine dehydrogenase (aminomethyl-transferring) [K00283; EC 1.4.4.2]
- lpdA (HLI_02565): dihydrolipoyl dehydrogenase [K00382; EC 1.8.1.4]
- lpdA (HLI_19565): dihydrolipoyl dehydrogenase [K00382; EC 1.8.1.4]
- gcvH (HLI_17175): glycine cleavage system protein H [K02437]

[Modules complete in this genome]
- Tetrahydrofolate biosynthesis, GTP => THF (M00126)
- C1-unit interconversion, prokaryotes (M00140)
- Betaine biosynthesis, choline => betaine (M00555)
- Glycine cleavage system (M00621)
